PHAs Metabolism in Kushneria marisflavi SW32
Subsystem of EMBL GEMs Kushneria marisflavi SW32, a genome-scale metabolic model of Kushneria marisflavi SW32. It holds 10 reactions and 1 gene.
The model file names no subsystems; reactions are grouped by the subsystem or pathway that their identifiers have in BiGG, VMH, KEGG or MetaCyc, so a group may be only a fragment of its pathway.

1. 3 Hydroxyacyl ACPCoA Transacylase (3HAACOAT100)
   (R)-3-Hydroxydecanoyl-[acyl-carrier protein] + CoA <=> Acyl carrier protein + (R)-Hydroxydecanoyl-CoA  (cytosol)

2. 3 Hydroxyacyl ACPCoA Transacylase (3HAACOAT120)
   (R)-3-Hydroxydodecanoyl-[acyl-carrier protein] + CoA <=> Acyl carrier protein + (R)-3-Hydroxydodecanoyl-CoA  (cytosol)

3. 3 Hydroxyacyl ACPCoA Transacylase (3HAACOAT140)
   (R)-3-Hydroxytetradecanoyl-[acyl-carrier protein] + CoA <=> Acyl carrier protein + (R)-3-hydroxytetradecanoyl-coa  (cytosol)

4. 3 Hydroxyacyl ACPCoA Transacylase (3HAACOAT60)
   (R)-3-Hydroxyhexanoyl-[acyl-carrier protein] + CoA <=> Acyl carrier protein + (R)-Hydroxyhexanoyl-CoA  (cytosol)

5. 3 Hydroxyacyl ACPCoA Transacylase (3HAACOAT80)
   (R)-3-Hydroxyoctanoyl-[acyl-carrier protein] + CoA <=> Acyl carrier protein + (R)-Hydroxyoctanoyl-CoA  (cytosol)

6. 3R  3 Hydroxyacyl CoANADP oxidoreductase (RHACOAR80), EC 1.1.1.36
   3-Oxooctanoyl-CoA + H+ + NADPH <=> NADP+ + (R)-Hydroxyoctanoyl-CoA  (cytosol)
   Genes: WP_086899084.1

7. 3R  3 Hydroxyacyl CoANADP oxidoreductase (RHACOAR60), EC 1.1.1.36
   3-Oxohexanoyl-CoA + H+ + NADPH <=> NADP+ + (R)-Hydroxyhexanoyl-CoA  (cytosol)
   Genes: WP_086899084.1

8. 3R  3 Hydroxyacyl CoANADP oxidoreductase (RHACOAR140), EC 1.1.1.36
   3-Oxotetradecanoyl-CoA + H+ + NADPH <=> NADP+ + (R)-3-hydroxytetradecanoyl-coa  (cytosol)
   Genes: WP_086899084.1

9. R  Hydroxyacyl CoANADP oxidoreductase (RHACOAR120)
   3-Oxododecanoyl-CoA + H+ + NADPH <=> NADP+ + (R)-3-Hydroxydodecanoyl-CoA  (cytosol)
   Genes: WP_086899084.1

10. 3R  3 Hydroxyacyl CoANADP oxidoreductase (RHACOAR100), EC 1.1.1.36
   3-Oxodecanoyl-CoA + H+ + NADPH <=> NADP+ + (R)-Hydroxydecanoyl-CoA  (cytosol)
   Genes: WP_086899084.1